Cysteine and methionine metabolism - Xanthomonas hydrangeae
KEGG pathway xhd00270
Organism: Xanthomonas hydrangeae (Prokaryotes > Bacteria > other Gammaproteobacteria > Xanthomonas)
Projected from a reference pathway through KEGG orthologs, so not all of it need apply to this organism.
Class: Metabolism > Amino acid metabolism

Methionine salvage pathway (module M00034, complete in this genome)
1) L-Methionine => S-Adenosyl-L-methionine. Orthophosphate + Diphosphate + S-Adenosyl-L-methionine <=> ATP + L-Methionine + H2O (R00177, EC 2.5.1.6). Catalysed by S-adenosylmethionine synthetase: metK (LMG31886_35160).
2) S-Adenosyl-L-methionine => S-Adenosylmethioninamine. S-Adenosyl-L-methionine + H+ <=> S-Adenosylmethioninamine + CO2 (R00178, EC 4.1.1.50). Catalysed by S-adenosylmethionine decarboxylase: speD (LMG31886_05660).
3) S-Adenosylmethioninamine => 5'-Methylthioadenosine. S-Adenosylmethioninamine + Putrescine <=> 5'-Methylthioadenosine + Spermidine (R01920, EC 2.5.1.16). Catalysed by spermidine synthase: speE_1 (LMG31886_27300), speE_2 (LMG31886_40600).
4) 5'-Methylthioadenosine => 5-Methylthio-D-ribose. Reaction R01401. No gene is listed for this step.
5) 5-Methylthio-D-ribose => S-Methyl-5-thio-D-ribose 1-phosphate. Reaction R04143. No gene is listed for this step.
  Alternative to steps 4-5: 5'-Methylthioadenosine => S-Methyl-5-thio-D-ribose 1-phosphate. 5'-Methylthioadenosine + Orthophosphate <=> Adenine + S-Methyl-5-thio-D-ribose 1-phosphate (R01402, EC 2.4.2.28). Catalysed by purine-nucleoside/S-methyl-5'-thioadenosine phosphorylase / adenosine deaminase: yfiH (LMG31886_11420).
6) S-Methyl-5-thio-D-ribose 1-phosphate <=> S-Methyl-5-thio-D-ribulose 1-phosphate (R04420, EC 5.3.1.23). Catalysed by methylthioribose-1-phosphate isomerase: mtnA (LMG31886_27060).
7) S-Methyl-5-thio-D-ribulose 1-phosphate => 2,3-Diketo-5-methylthiopentyl-1-phosphate. S-Methyl-5-thio-D-ribulose 1-phosphate <=> 2,3-Diketo-5-methylthiopentyl-1-phosphate + H2O (R07392, EC 4.2.1.109). Catalysed by methylthioribulose-1-phosphate dehydratase: mtnB (LMG31886_24640).
8) 2,3-Diketo-5-methylthiopentyl-1-phosphate => 2-Hydroxy-3-keto-5-methylthiopentenyl-1-phosphate. Reaction R07393. No gene is listed for this step.
9) 2-Hydroxy-3-keto-5-methylthiopentenyl-1-phosphate => 1,2-Dihydroxy-5-(methylthio)pent-1-en-3-one. Reaction R07394. No gene is listed for this step.
  Alternative to steps 8-9: 2,3-Diketo-5-methylthiopentyl-1-phosphate => 1,2-Dihydroxy-5-(methylthio)pent-1-en-3-one. 2,3-Diketo-5-methylthiopentyl-1-phosphate + H2O <=> 1,2-Dihydroxy-5-(methylthio)pent-1-en-3-one + Orthophosphate (R07395, EC 3.1.3.77). Catalysed by enolase-phosphatase E1: mtnC (LMG31886_24660).
10) 1,2-Dihydroxy-5-(methylthio)pent-1-en-3-one => 4-Methylthio-2-oxobutanoic acid. 1,2-Dihydroxy-5-(methylthio)pent-1-en-3-one + Oxygen <=> 4-Methylthio-2-oxobutanoic acid + Formate (R07364, EC 1.13.11.54). Catalysed by 1,2-dihydroxy-3-keto-5-methylthiopentene dioxygenase: mtnD (LMG31886_24650).
11) 4-Methylthio-2-oxobutanoic acid => L-Methionine. 4-Methylthio-2-oxobutanoic acid + L-Glutamate <=> L-Methionine + 2-Oxoglutarate (R07396, EC 2.6.1.57). Catalysed by aromatic-amino-acid transaminase: tyrB (LMG31886_01010).

Methionine degradation (module M00035, complete in this genome)
1) L-Methionine => S-Adenosyl-L-methionine. Reaction R00177 (metK), as in step 1 of module M00034.
2) S-Adenosyl-L-methionine => S-Adenosyl-L-homocysteine. S-Adenosyl-L-methionine + DNA cytosine <=> S-Adenosyl-L-homocysteine + 5-Methylcytosine in DNA (R04858, EC 2.1.1.37). Catalysed by DNA (cytosine-5)-methyltransferase 1: LMG31886_21230, LMG31886_26620.
3) S-Adenosyl-L-homocysteine => L-Homocysteine. S-Adenosyl-L-homocysteine + H2O <=> Adenosine + L-Homocysteine (R00192, EC 3.13.2.1). Catalysed by adenosylhomocysteinase: ahcY (LMG31886_35270).
4) L-Serine + L-Homocysteine => L-Cystathionine. L-Serine + L-Homocysteine <=> L-Cystathionine + H2O (R01290, EC 4.2.1.22). Catalysed by cystathionine beta-synthase: cbs (LMG31886_36930).

Methionine biosynthesis, aspartate => homoserine => methionine (module M00017, partly present)
1) L-Aspartate => 4-Phospho-L-aspartate. ATP + L-Aspartate <=> ADP + 4-Phospho-L-aspartate (R00480, EC 2.7.2.4). Catalysed by bifunctional aspartokinase / homoserine dehydrogenase 1: thrA (LMG31886_24850); bifunctional diaminopimelate decarboxylase / aspartate kinase: lysA (LMG31886_14420).
2) 4-Phospho-L-aspartate => L-Aspartate 4-semialdehyde. L-Aspartate 4-semialdehyde + Orthophosphate + NADP+ <=> 4-Phospho-L-aspartate + NADPH + H+ (R02291, EC 1.2.1.11). Catalysed by aspartate-semialdehyde dehydrogenase: asd2 (LMG31886_16220).
3) L-Aspartate 4-semialdehyde <=> L-Homoserine. L-Homoserine + NAD+ <=> L-Aspartate 4-semialdehyde + NADH + H+ (R01773, EC 1.1.1.3). Catalysed by homoserine dehydrogenase: LMG31886_13100; bifunctional aspartokinase / homoserine dehydrogenase 1: thrA. Alternatively: L-Homoserine + NADP+ <=> L-Aspartate 4-semialdehyde + NADPH + H+ (R01775, EC 1.1.1.3). Catalysed by homoserine dehydrogenase: LMG31886_13100; bifunctional aspartokinase / homoserine dehydrogenase 1: thrA.
4) L-Homoserine <=> O-Succinyl-L-homoserine. Succinyl-CoA + L-Homoserine <=> CoA + O-Succinyl-L-homoserine (R01777, EC 2.3.1.46). Catalysed by homoserine O-acetyltransferase/O-succinyltransferase: metXS (LMG31886_13080), LMG31886_19430.
5) O-Succinyl-L-homoserine => L-Cystathionine. O-Succinyl-L-homoserine + L-Cysteine <=> L-Cystathionine + Succinate (R03260, EC 2.5.1.48). Catalysed by cystathionine gamma-synthase: metB (LMG31886_13090).
6) From the product of step 3: L-Homoserine => O-Phospho-L-homoserine. ATP + L-Homoserine <=> ADP + O-Phospho-L-homoserine (R01771, EC 2.7.1.39). Catalysed by homoserine kinase: thrB (LMG31886_24840).
7) O-Phospho-L-homoserine => L-Cystathionine. Reaction R13363. No gene is listed for this step.
8) L-Cystathionine => L-Homocysteine. Reaction R01286. No gene is listed for this step.
9) L-Homocysteine => L-Methionine. 5-Methyltetrahydrofolate + L-Homocysteine <=> Tetrahydrofolate + L-Methionine (R00946, EC 2.1.1.13). Catalysed by 5-methyltetrahydrofolate--homocysteine methyltransferase: metH_1 (LMG31886_27670), metH_2 (LMG31886_27680). Alternatively: 5-Methyltetrahydropteroyltri-L-glutamate + L-Homocysteine <=> Tetrahydropteroyltri-L-glutamate + L-Methionine (R04405, EC 2.1.1.14). Catalysed by 5-methyltetrahydropteroyltriglutamate--homocysteine methyltransferase: xecA1 (LMG31886_03740).

Further reactions
  L-Cystathionine <=> L-Cysteine. L-Cystathionine + H2O <=> L-Cysteine + Ammonia + 2-Oxobutanoate (R01001, EC 4.4.1.1). Catalysed by cystathionine gamma-lyase: metC (LMG31886_36920).
  O-Acetyl-L-serine + Hydrogen sulfide => L-Cysteine. O-Acetyl-L-serine + Hydrogen sulfide <=> L-Cysteine + Acetate (R00897, EC 2.5.1.47). Catalysed by cysteine synthase: dcsD (LMG31886_10440), sbnA (LMG31886_37160).
  Methanethiol => L-Methionine. O-Acetyl-L-homoserine + Methanethiol <=> L-Methionine + Acetate (R00651, EC 2.5.1.49). Catalysed by O-acetylhomoserine (thiol)-lyase: LMG31886_11650.
  5'-Methylthioadenosine => 5'-S-Methyl-5'-thioinosine. 5'-Methylthioadenosine + H2O <=> 5'-S-Methyl-5'-thioinosine + Ammonia (R09660, EC 3.5.4.31). Catalysed by 5-methylthioadenosine/S-adenosylhomocysteine deaminase: mtaD (LMG31886_19010).
  5'-S-Methyl-5'-thioinosine => S-Methyl-5-thio-D-ribose 1-phosphate. 5'-S-Methyl-5'-thioinosine + Orthophosphate <=> Hypoxanthine + S-Methyl-5-thio-D-ribose 1-phosphate (R09668, EC 2.4.2.44). Catalysed by 5'-methylthioinosine phosphorylase: LMG31886_29900.
  1,2-Dihydroxy-5-(methylthio)pent-1-en-3-one => 3-(Methylthio)propanoate. 1,2-Dihydroxy-5-(methylthio)pent-1-en-3-one + Oxygen <=> 3-(Methylthio)propanoate + Formate + CO (R07363, EC 1.13.11.53). Catalysed by 1,2-dihydroxy-3-keto-5-methylthiopentene dioxygenase: mtnD.
  L-Homocysteine => L-Methionine. S-Methyl-L-methionine + L-Homocysteine <=> 2 L-Methionine (R11063, EC 2.1.1.10). Catalysed by homocysteine S-methyltransferase: mmuM (LMG31886_29240).
  S-Inosyl-L-homocysteine => S-Adenosyl-L-homocysteine. S-Adenosyl-L-homocysteine + H2O <=> S-Inosyl-L-homocysteine + Ammonia (R00193, EC 3.5.4.28). Catalysed by 5-methylthioadenosine/S-adenosylhomocysteine deaminase: mtaD.
  L-Homoserine => O-Acetyl-L-homoserine. Acetyl-CoA + L-Homoserine <=> CoA + O-Acetyl-L-homoserine (R01776, EC 2.3.1.31). Catalysed by homoserine O-acetyltransferase/O-succinyltransferase: metXS, LMG31886_19430.
  O-Acetyl-L-homoserine => L-Homocysteine. O-Acetyl-L-homoserine + Hydrogen sulfide <=> L-Homocysteine + Acetate (R01287, EC 2.5.1.49). Catalysed by O-acetylhomoserine (thiol)-lyase: LMG31886_11650.
  O-Acetyl-L-homoserine => L-Homocysteine. O-Acetyl-L-homoserine + Thiosulfate + Thioredoxin + H+ <=> L-Homocysteine + Sulfite + Thioredoxin disulfide + Acetate (R02026). Catalysed by cystathionine gamma-synthase: metB; O-acetylhomoserine (thiol)-lyase: LMG31886_11650.
  O-Acetyl-L-homoserine => L-Cystathionine. O-Acetyl-L-homoserine + L-Cysteine <=> L-Cystathionine + Acetate (R03217, EC 2.5.1.48). Catalysed by cystathionine gamma-synthase: metB.
  O-Succinyl-L-homoserine => 2-Oxobutanoate. O-Succinyl-L-homoserine + H2O <=> 2-Oxobutanoate + Succinate + Ammonia (R00999, EC 2.5.1.48). Catalysed by cystathionine gamma-synthase: metB.
  2-Oxobutanoate <=> (S)-2-Aminobutanoate. (S)-2-Aminobutanoate + 2-Oxoglutarate <=> 2-Oxobutanoate + L-Glutamate (R10991, EC 2.6.1.42). Catalysed by branched-chain amino acid aminotransferase: ilvE (LMG31886_34190).
  (S)-2-Aminobutanoate => gamma-L-Glutamyl-L-2-aminobutyrate. ATP + L-Glutamate + (S)-2-Aminobutanoate <=> ADP + Orthophosphate + gamma-L-Glutamyl-L-2-aminobutyrate (R10993, EC 6.3.2.2). Catalysed by glutamate---cysteine ligase: egtA (LMG31886_08490).
  gamma-L-Glutamyl-L-2-aminobutyrate => Ophthalmate. ATP + gamma-L-Glutamyl-L-2-aminobutyrate + Glycine <=> ADP + Orthophosphate + Ophthalmate (R10994, EC 6.3.2.3). Catalysed by glutathione synthase: gshB (LMG31886_12430).
  O-Succinyl-L-homoserine => L-Homocysteine. O-Succinyl-L-homoserine + Hydrogen sulfide <=> L-Homocysteine + Succinate (R01288, EC 2.5.1.48). Catalysed by cystathionine gamma-synthase: metB.
  L-Cysteine <=> Pyruvate. L-Cysteine + H2O <=> Hydrogen sulfide + Pyruvate + Ammonia (R00782, EC 4.4.1.1). Catalysed by cystathionine gamma-lyase: metC.
  Mercaptopyruvate => Pyruvate. Mercaptopyruvate + Thioredoxin <=> Hydrogen sulfide + Pyruvate + Thioredoxin disulfide (R03105, EC 2.8.1.2). Catalysed by thiosulfate/3-mercaptopyruvate sulfurtransferase: sseA (LMG31886_27410).
  L-Cysteine <=> D-Cysteine (R00903, EC 5.1.1.10). Catalysed by amino-acid racemase: ygeA (LMG31886_25050).
  L-Cystine => Thiocysteine. L-Cystine + H2O <=> Pyruvate + Ammonia + Thiocysteine (R02408, EC 4.4.1.1). Catalysed by cystathionine gamma-lyase: metC.
  L-Serine => Dehydroalanine. L-Serine <=> Dehydroalanine + H2O (R00590, EC 4.3.1.17). Catalysed by L-serine dehydratase: tdcG (LMG31886_13120).
  O-Phospho-L-serine <=> 3-Phosphonooxypyruvate. O-Phospho-L-serine + 2-Oxoglutarate <=> 3-Phosphonooxypyruvate + L-Glutamate (R04173, EC 2.6.1.52). Catalysed by phosphoserine aminotransferase: serC (LMG31886_26880).
  3-Phosphonooxypyruvate <=> 3-Phospho-D-glycerate. 3-Phospho-D-glycerate + NAD+ <=> 3-Phosphonooxypyruvate + NADH + H+ (R01513, EC 1.1.1.95). Catalysed by D-3-phosphoglycerate dehydrogenase / 2-oxoglutarate reductase: ghrB_1 (LMG31886_00210), serA (LMG31886_24600).
  O-Phospho-L-serine => L-Cysteine. O-Phospho-L-serine + Hydrogen sulfide <=> L-Cysteine + Orthophosphate (R07274, EC 2.5.1.47). Catalysed by cysteine synthase: dcsD, sbnA.
  L-Methionine S-oxide => L-Methionine. L-Methionine + Thioredoxin disulfide + H2O <=> L-Methionine S-oxide + Thioredoxin (R02025, EC 1.8.4.14). Catalysed by L-methionine (R)-S-oxide reductase: msrC (LMG31886_37060).
  (2R)-3-Sulfolactate <=> 3-Sulfopyruvate. (2R)-3-Sulfolactate + NAD+ <=> 3-Sulfopyruvate + NADH + H+ (R07136, EC 1.1.1.37). Catalysed by malate dehydrogenase: mdh (LMG31886_33410).

Modules complete in this genome
  Methionine degradation (M00035)
  Methionine salvage pathway (M00034)
  Cysteine biosynthesis, homocysteine + serine => cysteine (M00338)
